7-cyano-7-deazaguanine biosynthesis in Micromonospora avicenniae

Class: Purine metabolism. Proteins placed by automatic annotation (unreviewed entries).

Member: 6-carboxytetrahydropterin synthase (EC 4.1.2.50). Genes: SAMN05444858_10410 (A0A1N6V7S1)
  7,8-dihydroneopterin 3'-triphosphate + H2O = 6-carboxy-5,6,7,8-tetrahydropterin + triphosphate + acetaldehyde + 2 H(+) [RHEA:27966]
